DUMP biosynthesis in Sulfurifustis variabilis

Class: Pyrimidine metabolism. Proteins placed by automatic annotation (unreviewed entries).

Sub-pathway: dUMP from dCTP (dUTP route)
Step 1 of 2: dCTP deaminase (EC 3.5.4.13). Genes: dcd (SVA_2748, A0A1B4V6Y2)
  dCTP + H2O + H(+) = dUTP + NH4(+) [RHEA:22680]
Step 2 of 2: dUTP diphosphatase (EC 3.6.1.23). Genes: dut (SVA_2513, A0A1B4VCC8)
  dUTP + H2O = dUMP + diphosphate + H(+) [RHEA:10248]
